A KEGG organism pathway
Organism: Pleurodeles waltl (Iberian ribbed newt) (Eukaryotes > Animals > Amphibians > Caudata)
Genes are placed on KEGG's reference pathway by orthology. The organism may not use every step.

Genes:
* DNTT (138301721): DNA nucleotidylexotransferase [K00977; EC 2.7.7.31]
* POLL (138300327): DNA polymerase lambda [K03512; EC 2.7.7.7, 4.2.99.-]
* POLM (138266047): DNA polymerase mu [K03513; EC 2.7.7.7]
* 138282933: flap endonuclease-1 [K04799; EC 3.1.-.-]
* FEN1 (138284460): flap endonuclease-1 [K04799; EC 3.1.-.-]
* PRKDC (138282488): DNA-dependent protein kinase catalytic subunit [K06642; EC 2.7.11.1]
* LIG4 (138249975): DNA ligase 4 [K10777; EC 6.5.1.1]
* MRE11 (138248658): double-strand break repair protein MRE11 [K10865]
* RAD50 (138304572): DNA repair protein RAD50 [K10866; EC 3.6.-.-]
* XRCC6 (138292574): ATP-dependent DNA helicase 2 subunit 1 [K10884]
* XRCC5 (138286620): ATP-dependent DNA helicase 2 subunit 2 [K10885]
* XRCC4 (138284167): DNA-repair protein XRCC4 [K10886]
* DCLRE1C (138287832): DNA cross-link repair 1C protein [K10887; EC 3.1.-.-]
* NHEJ1 (138286670): non-homologous end-joining factor 1 [K10980]

Name of this pathway: Non-homologous end-joining - Pleurodeles waltl (Iberian ribbed newt)
KEGG pathway pwl03450
Class: Genetic Information Processing > Replication and repair

Nonhomologous end joining (NHEJ) eliminates DNA double-strand breaks (DSBs) by direct ligation. NHEJ involves binding of the KU heterodimer to double-stranded DNA ends, recruitment of DNA-PKcs (MRX complex in yeast), processing of ends, and recruitment of the DNA ligase IV (LIG4)-XRCC4 complex, which brings about ligation. A recent study shows that bacteria accomplish NHEJ using just two proteins (Ku and DNA ligase), whereas eukaryotes require many factors. NHEJ repairs DSBs at all stages of the cell cycle, bringing about the ligation of two DNA DSBs without the need for sequence homology, and so is error-prone.
